One subsystem of AGORA2 Bacteroides thetaiotaomicron ERR1022331, a genome-scale metabolic model of Bacteroides thetaiotaomicron ERR1022331, version 2.01: 10 reactions and 8 genes.

- apoprotein + CoA -> acyl carrier protein + H+ + adenosine 3,5-bismonophosphate(4-) in the cytosol. acyl-carrier protein synthase (EC 2.7.8.7), no gene assigned. MetaNetX MNXR81542.
- 3-methyl-2-oxobutanoate + H2O + 5,10-Methylenetetrahydrofolate -> 2-Dehydropantoate + 5,6,7,8-Tetrahydrofolate in the cytosol. 3-methyl-2-oxobutanoate hydroxymethyltransferase (EC 2.1.2.11), encoded by ERR1022331.contigs.RAST.CDS.1948. MetaNetX MNXR3626.
- 2-Dehydropantoate + H+ + NADPH <-> NADP+ + (R)-Pantoate in the cytosol. 2 dehydropantoate 2 reductase (EC 1.1.1.169), encoded by ERR1022331.contigs.RAST.CDS.1417 or ERR1022331.contigs.RAST.CDS.3521. MetaNetX MNXR1788.
- beta-alanine + ATP + (R)-Pantoate -> AMP + H+ + (R)-Pantothenate + Diphosphate in the cytosol. pantothenate synthase (EC 6.3.2.1), encoded by ERR1022331.contigs.RAST.CDS.3034. MetaNetX MNXR4088.
- ATP + (R)-Pantothenate -> D-4-Phosphopantothenate + ADP + H+ in the cytosol. Pantothenate Kinase (EC 2.7.1.33), encoded by ERR1022331.contigs.RAST.CDS.3093. Rhea 16376; KEGG R03018; MetaNetX MNXR103050.
- D-4-Phosphopantothenate + ATP + L-cysteine -> N-((R)-4-Phosphopantothenoyl)-L-cysteine + AMP + H+ + Diphosphate in the cytosol. Phosphopantothenate-Cysteine Ligase (EC 6.3.2.-, 6.3.2.5), encoded by ERR1022331.contigs.RAST.CDS.3309. Rhea 25159; KEGG R04230; MetaNetX MNXR103120.
- N-((R)-4-Phosphopantothenoyl)-L-cysteine + H+ -> CO2 + Pantetheine 4-phosphate in the cytosol. Phosphopantothenoylcysteine Decarboxylase (EC 4.1.1.36), encoded by ERR1022331.contigs.RAST.CDS.3309 and ERR1022331.contigs.RAST.CDS.3309. Rhea 16796; KEGG R03269; MetaNetX MNXR103098.
- ATP + H+ + Pantetheine 4-phosphate -> Dephospho-CoA + Diphosphate in the cytosol. Phosphopantetheine Adenylyltransferase (Ec 2.7.7.3), encoded by ERR1022331.contigs.RAST.CDS.4696. MetaNetX MNXR4514.
- ATP + Dephospho-CoA -> ADP + CoA + H+ in the cytosol. Dephospho Coenzyme A Kinase (EC 2.7.1.24), encoded by ERR1022331.contigs.RAST.CDS.4497. Rhea 18248; KEGG R00130; MetaNetX MNXR97762.
- D-4-Phosphopantothenate + CTP + L-cysteine -> N-((R)-4-Phosphopantothenoyl)-L-cysteine + CMP + H+ + Diphosphate in the cytosol. (R)-4-Phosphopantothenate:L-Cysteine Ligase Ec:6.3.2.5, encoded by ERR1022331.contigs.RAST.CDS.3309. MetaNetX MNXR4400.

Genes: ERR1022331.contigs.RAST.CDS.4497, ERR1022331.contigs.RAST.CDS.1417, ERR1022331.contigs.RAST.CDS.3521, ERR1022331.contigs.RAST.CDS.1948, ERR1022331.contigs.RAST.CDS.3034, ERR1022331.contigs.RAST.CDS.3093, ERR1022331.contigs.RAST.CDS.3309, ERR1022331.contigs.RAST.CDS.4696

Subsystem: CoA synthesis